A KEGG organism pathway
Organism: Rousettus aegyptiacus (Egyptian rousette) (Eukaryotes > Animals > Mammals > Chiroptera)
Derived from the reference map by orthology, which does not show that the pathway is active here.

Interactions and regulation (reference wiring, genes placed by orthology)
* DRD2/CNR1 activates GNAI3 group (GNAI3, GNAI1, GNAI2, GNAO1).
* Calcium cation binds CALM2 group (CALM2, CALML4, CALM1, CALM3, 107501627 [CALM]).
* CALM2 group activates ADCY1 group (ADCY1, ADCY2, ADCY3, ADCY4, ADCY5, ADCY6, ADCY7, ADCY8, ADCY9).
* ADCY1 group activates 3',5'-Cyclic AMP.
* 3',5'-Cyclic AMP activates RAPGEF3/RAPGEF4.
* RAPGEF3/RAPGEF4 activates RAP1A/RAP1B.
* MRAS inhibits RAPGEF5.
* RAPGEF5 activates RAP1A/RAP1B.
* GDP binds RAP1A/RAP1B.
* DOCK4 activates RAP1A/RAP1B.
* RAP1GAP activates RAP1A/RAP1B.
* RAP1A/RAP1B activates APBB1IP, ARAP3, the complex of SRC + FARP2, the complex of VAV2/VAV1/VAV3 + TIAM1, AFDN, KRIT1, RGS14, RASSF5, PRKD3/PRKD2/PRKD1, BRAF, MAP2K3/MAP2K6, PIK3CD group (PIK3CD, PIK3CA, PIK3CB, PIK3R2, PIK3R1, 107517899 [PIK3R1_2_3]) and PLCE1.
* RAP1A/RAP1B inhibits ID1 and RALGDS.
* RALGDS activates RALA/RALB and RAC1/RAC2/RAC3.
* ID1 inhibits THBS1.
* ARAP3 activates RHOA.
* RHOA activates ACTG1/ACTB.
* APBB1IP activates TLN1/TLN2, PFN3 group (PFN3, PFN2, PFN1, PFN4, 107499322 [PFN]) and VASP group (VASP, ENAH, EVL, 107517100 [ENAH]).
* TLN1/TLN2 activates ITGA2B/ITGB3.
* VASP group activates ACTG1/ACTB.
* PFN3 group activates ACTG1/ACTB.
* The complex of SRC + FARP2 activates CDC42.
* CDC42 activates ACTG1/ACTB and the complex of PRKCZ/PRKCI + PARD6B/PARD6A/PARD6G + PARD3.
* RASSF5 activates ITGAL group (ITGAL, ITGAM, ITGB2, ITGB1).
* RGS14 activates ITGAL group.
* KRIT1 activates CTNNB1.
* CTNNB1 activates CDH1.
* AFDN activates CTNND1.
* AFDN inhibits SIPA1.
* SIPA1 activates RAP1A/RAP1B.
* CTNND1 activates CDH1.
* The complex of VAV2/VAV1/VAV3 + TIAM1 activates RAC1/RAC2/RAC3.
* RAC1/RAC2/RAC3 activates the complex of PRKCZ/PRKCI + PARD6B/PARD6A/PARD6G + PARD3.
* PIK3CD group activates AKT3/AKT2/AKT1.
* MAP2K3/MAP2K6 activates MAPK14 group (MAPK14, MAPK13, MAPK12, MAPK11).
* BRAF activates MAP2K1/MAP2K2.
* MAP2K1/MAP2K2 activates MAPK3/MAPK1 by phosphorylation.
* PRKD3/PRKD2/PRKD1 activates ITGAL group.
* F2R group (F2R, F2RL3, P2RY1, LPAR1, LPAR2, LPAR3, LPAR4, LPAR5, ADORA2A, ADORA2B) activates GNAS/107500068 [GNAS] and GNAQ.
* GNAQ activates PLCB1 group (PLCB1, PLCB4, PLCB3, PLCB2).
* PLCB1 group activates Diacylglycerol and Calcium cation.
* Calcium cation activates RASGRP2.
* RASGRP2 activates RAP1A/RAP1B.
* Diacylglycerol activates RASGRP3.
* RASGRP3 activates RAP1A/RAP1B.
* GNAS/107500068 [GNAS] activates ADCY1 group.
* SIPA1L1 activates RAP1A/RAP1B.
* SIPA1L2 activates RAP1A/RAP1B.
* EGF group (EGF, FGF1, FGF2, FGF16, FGF3, FGF4, FGF18, FGF9, FGF20, FGF6, FGF5, FGF17, FGF10, FGF22, FGF8, FGF7, FGF21, FGF23, NGF, INS, IGF1, PDGFA, PDGFB, PDGFC, PDGFD, CSF1, KITLG, VEGFA, VEGFB, PGF, VEGFC, VEGFD, HGF, ANGPT1, ANGPT2, ANGPT4, EFNA1, EFNA3, EFNA4, EFNA2, EFNA5) activates EGFR group (EGFR, FGFR1, FGFR2, FGFR3, FGFR4, NGFR, INSR, IGF1R, PDGFRA, PDGFRB, CSF1R, KIT, FLT1, FLT4, KDR, MET, TEK, EPHA2, 107498919 [FLT1]).
* EGFR group activates PLCB1 group and CRK/CRKL.
* CRK/CRKL activates RAPGEF1.
* RAPGEF1 activates RAP1A/RAP1B.
* CDH1 activates RAPGEF1.
* BCAR1 activates CRK/CRKL.
* 107516945 [TRBV] activates LAT.
* LAT activates the complex of LCP2 + FYB1 + SKAP1.
* CTNNB1 activates MAGI1/MAGI2/MAGI3.
* MAGI1/MAGI2/MAGI3 activates RAPGEF2/RAPGEF6.
* RAPGEF2/RAPGEF6 activates RAP1A/RAP1B.
* PLCG1 activates Diacylglycerol and Calcium cation.
* Diacylglycerol activates PRKCA/PRKCB/PRKCG.
* PRKCA/PRKCB/PRKCG activates PRKD3/PRKD2/PRKD1.
* PRKD3/PRKD2/PRKD1 activates RAP1A/RAP1B.
* The complex of LCP2 + SKAP1 activates RAP1A/RAP1B.
* GTP binds RAP1A/RAP1B.
* HRAS group (HRAS, KRAS, NRAS, RRAS) activates BRAF, RAF1 and PLCE1.
* HRAS group binds GTP.
* RAF1 activates MAP2K1/MAP2K2.

Genes
* RAP1A (107499843): ras-related protein Rap-1A [K04353]
* RAP1B (107512678): ras-related protein Rap-1b [K07836]
* MRAS (107513955): ras-related protein M-Ras isoform X1 [K07831]
* RAPGEF5 (107518119): rap guanine nucleotide exchange factor 5 [K08019]
* DOCK4 (107499317): LOW QUALITY PROTEIN: dedicator of cytokinesis protein 4 [K17697]
* GRIN1 (107503090): glutamate receptor ionotropic, NMDA 1 isoform X1 [K05208]
* GRIN2A (107514651): glutamate receptor ionotropic, NMDA 2A isoform X1 [K05209]
* GRIN2B (107508606): glutamate receptor ionotropic, NMDA 2B [K05210]
* CALM2 (107509556): calmodulin-2 [K02183]
* CALML4 (107508927): calmodulin-like protein 4 isoform X2 [K02183]
* CALM1 (107515457): calmodulin-1 [K02183]
* CALM3 (107516034): calmodulin-3 [K02183]
* 107501627: calmodulin-like protein 5 [K02183]
* F2R (107501531): proteinase-activated receptor 1 [K03914]
* F2RL3 (107517273): proteinase-activated receptor 4 [K04236]
* P2RY1 (107518093): P2Y purinoceptor 1 [K04270]
* LPAR1 (107502626): lysophosphatidic acid receptor 1 [K04289]
* LPAR2 (107503740): lysophosphatidic acid receptor 2 [K04291]
* LPAR3 (107511577): lysophosphatidic acid receptor 3 [K04294]
* LPAR4 (107500228): lysophosphatidic acid receptor 4 [K04275]
* LPAR5 (107519844): lysophosphatidic acid receptor 5 [K08390]
* ADORA2A (107500692): adenosine receptor A2a [K04266]
* ADORA2B (107511058): adenosine receptor A2b [K04267]
* 107500068: neuroendocrine secretory protein 55-like [K04632]
* GNAS (107500067): guanine nucleotide-binding protein G(s) subunit alpha isoform X1 [K04632]
* ADCY1 (107512406): adenylate cyclase type 1 isoform X1 [K08041; EC 4.6.1.1]
* ADCY2 (107502700): adenylate cyclase type 2 [K08042; EC 4.6.1.1]
* ADCY3 (107498506): adenylate cyclase type 3 isoform X2 [K08043; EC 4.6.1.1]
* ADCY4 (107498014): adenylate cyclase type 4 isoform X7 [K08044; EC 4.6.1.1]
* ADCY5 (107518038): adenylate cyclase type 5 isoform X1 [K08045; EC 4.6.1.1]
* ADCY6 (107514224): adenylate cyclase type 6 isoform X1 [K08046; EC 4.6.1.1]
* ADCY7 (107512248): adenylate cyclase type 7 isoform X1 [K08047; EC 4.6.1.1]
* ADCY8 (107497689): adenylate cyclase type 8 isoform X1 [K08048; EC 4.6.1.1]
* ADCY9 (107521680): adenylate cyclase type 9 [K08049; EC 4.6.1.1]
* RAPGEF3 (107499884): rap guanine nucleotide exchange factor 3 isoform X1 [K08014]
* RAPGEF4 (107505164): rap guanine nucleotide exchange factor 4 isoform X1 [K04351]
* GNAQ (107517194): guanine nucleotide-binding protein G(q) subunit alpha [K04634]
* PLCB1 (107506114): 1-phosphatidylinositol 4,5-bisphosphate phosphodiesterase beta-1 isoform X1 [K05858; EC 3.1.4.11]
* PLCB4 (107519930): 1-phosphatidylinositol 4,5-bisphosphate phosphodiesterase beta-4 isoform X1 [K05858; EC 3.1.4.11]
* PLCB3 (107497081): 1-phosphatidylinositol 4,5-bisphosphate phosphodiesterase beta-3 [K05858; EC 3.1.4.11]
* PLCB2 (107514464): 1-phosphatidylinositol 4,5-bisphosphate phosphodiesterase beta-2 isoform X1 [K05858; EC 3.1.4.11]
* RASGRP3 (107505744): ras guanyl-releasing protein 3 isoform X1 [K12362]
* RASGRP2 (107517268): RAS guanyl-releasing protein 2 isoform X1 [K12361]
* EGF (107508819): pro-epidermal growth factor isoform X1 [K04357]
* FGF1 (107500865): fibroblast growth factor 1 isoform X1 [K18496]
* FGF2 (107518501): fibroblast growth factor 2 [K18497]
* FGF16 (107507115): fibroblast growth factor 16 [K04358]
* FGF3 (107503931): fibroblast growth factor 3 [K04358]
* FGF4 (107503977): fibroblast growth factor 4 [K04358]
* FGF18 (107511020): fibroblast growth factor 18 [K04358]
* FGF9 (107514447): fibroblast growth factor 9 [K04358]
* FGF20 (107502706): fibroblast growth factor 20 [K04358]
* FGF6 (107513447): fibroblast growth factor 6 [K04358]
* FGF5 (107516440): fibroblast growth factor 5 [K04358]
* FGF17 (107509200): fibroblast growth factor 17 isoform X1 [K04358]
* FGF10 (107518965): fibroblast growth factor 10 [K04358]
* FGF22 (107500922): fibroblast growth factor 22 [K04358]
* FGF8 (107497786): fibroblast growth factor 8 isoform X1 [K04358]
* FGF7 (107501960): fibroblast growth factor 7 [K04358]
* FGF21 (107498854): fibroblast growth factor 21 [K22429]
* FGF23 (107513448): fibroblast growth factor 23 [K22428]
* NGF (107499858): beta-nerve growth factor [K02582]
* INS (107513269): insulin isoform X1 [K04526]
* IGF1 (107501166): insulin-like growth factor I isoform X1 [K05459]
* PDGFA (107497394): platelet-derived growth factor subunit A isoform X2 [K04359]
* PDGFB (107502078): platelet-derived growth factor subunit B isoform X1 [K17386]
* PDGFC (107507553): platelet-derived growth factor C isoform X1 [K05450]
* PDGFD (107520204): platelet-derived growth factor D isoform X1 [K05450]
* CSF1 (107516132): macrophage colony-stimulating factor 1 isoform X1 [K05453]
* KITLG (107508690): LOW QUALITY PROTEIN: kit ligand [K05461]
* VEGFA (107502007): vascular endothelial growth factor A isoform X2 [K05448]
* VEGFB (107497088): vascular endothelial growth factor B isoform X1 [K16858]
* PGF (107504821): placenta growth factor isoform X1 [K16859]
* VEGFC (107521392): vascular endothelial growth factor C [K05449]
* VEGFD (107497293): vascular endothelial growth factor D [K05449]
* HGF (107501285): hepatocyte growth factor isoform X1 [K05460]
* ANGPT1 (107512193): angiopoietin-1 isoform X1 [K05465]
* ANGPT2 (107504264): angiopoietin-2 isoform X1 [K05466]
* ANGPT4 (107512910): angiopoietin-4 [K05467]
* EFNA1 (107505460): ephrin-A1 [K05462]
* EFNA3 (107505461): ephrin-A3 isoform X1 [K05462]
* EFNA4 (107505463): ephrin-A4 [K05462]
* EFNA2 (107500908): LOW QUALITY PROTEIN: ephrin-A2 [K05462]
* EFNA5 (107497396): ephrin-A5 isoform X1 [K05462]
* EGFR (107498193): epidermal growth factor receptor isoform X1 [K04361; EC 2.7.10.1]
* FGFR1 (107515961): fibroblast growth factor receptor 1 isoform X1 [K04362; EC 2.7.10.1]
* FGFR2 (107512997): fibroblast growth factor receptor 2 isoform X1 [K05093; EC 2.7.10.1]
* FGFR3 (107518024): fibroblast growth factor receptor 3 isoform X1 [K05094; EC 2.7.10.1]
* FGFR4 (107517559): fibroblast growth factor receptor 4 isoform X1 [K05095; EC 2.7.10.1]
* NGFR (107517615): tumor necrosis factor receptor superfamily member 16 [K02583]
* INSR (107519908): insulin receptor isoform X1 [K04527; EC 2.7.10.1]
* IGF1R (107509347): insulin-like growth factor 1 receptor isoform X1 [K05087; EC 2.7.10.1]
* PDGFRA (107499793): platelet-derived growth factor receptor alpha isoform X1 [K04363; EC 2.7.10.1]
* PDGFRB (107497163): platelet-derived growth factor receptor beta [K05089; EC 2.7.10.1]
* CSF1R (107513557): macrophage colony-stimulating factor 1 receptor isoform X1 [K05090; EC 2.7.10.1]
* KIT (107499790): mast/stem cell growth factor receptor Kit isoform X1 [K05091; EC 2.7.10.1]
* 107498919: LOW QUALITY PROTEIN: vascular endothelial growth factor receptor kdr-like [K05096; EC 2.7.10.1]
* FLT1 (107514322): vascular endothelial growth factor receptor 1 isoform X1 [K05096; EC 2.7.10.1]
* FLT4 (107512332): vascular endothelial growth factor receptor 3 isoform X1 [K05097; EC 2.7.10.1]
* KDR (107520899): vascular endothelial growth factor receptor 2 [K05098; EC 2.7.10.1]
* MET (107497465): hepatocyte growth factor receptor isoform X1 [K05099; EC 2.7.10.1]
* TEK (107516483): angiopoietin-1 receptor [K05121; EC 2.7.10.1]
* EPHA2 (107501839): ephrin type-A receptor 2 isoform X1 [K05103; EC 2.7.10.1]
* CRK (107507729): adapter molecule crk isoform X1 [K04438]
* CRKL (107497859): crk-like protein [K04438]
* RAPGEF1 (107504562): rap guanine nucleotide exchange factor 1 isoform X1 [K06277]
* BCAR1 (107502656): breast cancer anti-estrogen resistance protein 1 isoform X1 [K05726]
* CDH1 (107520648): cadherin-1 isoform X2 [K05689]
* CTNNB1 (107519993): catenin beta-1 [K02105]
* MAGI1 (107513480): membrane-associated guanylate kinase, WW and PDZ domain-containing protein 1 isoform X1 [K05631]
* MAGI2 (107511478): LOW QUALITY PROTEIN: membrane-associated guanylate kinase, WW and PDZ domain-containing protein 2 [K05629]
* MAGI3 (107499812): LOW QUALITY PROTEIN: membrane-associated guanylate kinase, WW and PDZ domain-containing protein 3 [K06112]
* RAPGEF2 (107511410): LOW QUALITY PROTEIN: rap guanine nucleotide exchange factor 2 [K08018]
* RAPGEF6 (107497019): rap guanine nucleotide exchange factor 6 isoform X1 [K08020]
* 107516945: uncharacterized protein LOC107516945 [K10785]
* LAT (107515810): linker for activation of T-cells family member 1 [K07362]
* FYB1 (107512431): FYN-binding protein [K17698]
* LCP2 (107518466): lymphocyte cytosolic protein 2 [K07361]
* SKAP1 (107520636): src kinase-associated phosphoprotein 1 isoform X1 [K17699]
* PLCG1 (107506741): 1-phosphatidylinositol 4,5-bisphosphate phosphodiesterase gamma-1 isoform X1 [K01116; EC 3.1.4.11]
* PRKCA (107510307): protein kinase C alpha type isoform X1 [K02677; EC 2.7.11.13]
* PRKCB (107516091): protein kinase C beta type isoform X1 [K19662; EC 2.7.11.13]
* PRKCG (107503061): protein kinase C gamma type isoform X2 [K19663; EC 2.7.11.13]
* PRKD3 (107519634): serine/threonine-protein kinase D3 isoform X1 [K06070; EC 2.7.11.13]
* PRKD2 (107516002): serine/threonine-protein kinase D2 isoform X1 [K06070; EC 2.7.11.13]
* PRKD1 (107499449): LOW QUALITY PROTEIN: serine/threonine-protein kinase D1 [K06070; EC 2.7.11.13]
* DRD2 (107512952): D(2) dopamine receptor [K04145]
* CNR1 (107508671): cannabinoid receptor 1 [K04277]
* GNAI3 (107516134): guanine nucleotide-binding protein G(i) subunit alpha [K04630]
* GNAI1 (107518173): guanine nucleotide-binding protein G(i) subunit alpha-1 [K04630]
* GNAI2 (107513376): guanine nucleotide-binding protein G(i) subunit alpha-2 [K04630]
* GNAO1 (107499654): guanine nucleotide-binding protein G(o) subunit alpha isoform X2 [K04534]
* RAP1GAP (107513052): rap1 GTPase-activating protein 1 isoform X1 [K17700]
* SIPA1L1 (107497136): signal-induced proliferation-associated 1-like protein 1 isoform X1 [K17701]
* SIPA1 (107497521): signal-induced proliferation-associated protein 1 isoform X1 [K08013]
* SIPA1L2 (107520013): LOW QUALITY PROTEIN: signal-induced proliferation-associated 1-like protein 2 [K17702]
* SIPA1L3 (107520951): signal-induced proliferation-associated 1-like protein 3 [K17703]
* ID1 (107512890): DNA-binding protein inhibitor ID-1 [K04680]
* THBS1 (107514453): LOW QUALITY PROTEIN: thrombospondin-1 [K16857]
* RALGDS (107504584): ral guanine nucleotide dissociation stimulator isoform X2 [K08732]
* RALA (107512715): ras-related protein Ral-A [K07834]
* RALB (107501432): ras-related protein Ral-B isoform X1 [K07835]
* RAC1 (107515925): ras-related C3 botulinum toxin substrate 1 isoform X2 [K04392]
* RAC2 (107519267): ras-related C3 botulinum toxin substrate 2 [K07860]
* RAC3 (107520254): ras-related C3 botulinum toxin substrate 3 isoform X1 [K07861]
* APBB1IP (107503335): amyloid beta A4 precursor protein-binding family B member 1-interacting protein [K17704]
* TLN1 (107502773): talin-1 [K06271]
* TLN2 (107508999): LOW QUALITY PROTEIN: talin-2 [K06271]
* ITGA2B (107508144): integrin alpha-IIb isoform X1 [K06476]
* ITGB3 (107501647): integrin beta-3 [K06493]
* PFN3 (107517535): profilin-3 [K05759]
* PFN2 (107516596): profilin-2 isoform X1 [K05759]
* PFN1 (107509489): profilin-1 [K05759]
* 107499322: profilin-1-like [K05759]
* PFN4 (107498552): profilin-4 isoform X1 [K05759]
* VASP (107515989): vasodilator-stimulated phosphoprotein isoform X1 [K06274]
* 107517100: LOW QUALITY PROTEIN: protein enabled homolog [K05746]
* ENAH (107521070): LOW QUALITY PROTEIN: protein enabled homolog [K05746]
* EVL (107497562): LOW QUALITY PROTEIN: ena/VASP-like protein [K23487]
* ACTG1 (107520262): actin, cytoplasmic 2 [K05692]
* ACTB (107515934): actin, cytoplasmic 1 [K05692]
* ARAP3 (107499695): arf-GAP with Rho-GAP domain, ANK repeat and PH domain-containing protein 3 isoform X1 [K12490]
* RHOA (107513350): transforming protein RhoA [K04513]
* SRC (107512598): proto-oncogene tyrosine-protein kinase Src isoform X1 [K05704; EC 2.7.10.2]
* FARP2 (107510565): FERM, ARHGEF and pleckstrin domain-containing protein 2 isoform X1 [K06082]
* CDC42 (107513058): cell division control protein 42 homolog isoform X1 [K04393]
* VAV2 (107502025): guanine nucleotide exchange factor VAV2-like [K05730]
* VAV1 (107511258): proto-oncogene vav isoform X1 [K05730]
* VAV3 (107518292): guanine nucleotide exchange factor VAV3 isoform X1 [K05730]
* TIAM1 (107519567): T-lymphoma invasion and metastasis-inducing protein 1 [K05731]
* PARD3 (107520741): partitioning defective 3 homolog isoform X1 [K04237]
* PARD6B (107510342): partitioning defective 6 homolog beta [K06093]
* PARD6A (107520321): partitioning defective 6 homolog alpha isoform X1 [K06093]
* PARD6G (107500856): LOW QUALITY PROTEIN: partitioning defective 6 homolog gamma [K06093]
* PRKCZ (107510685): protein kinase C zeta type isoform X1 [K18952; EC 2.7.11.13]
* PRKCI (107501405): protein kinase C iota type [K06069; EC 2.7.11.13]
* AFDN (107518106): afadin isoform X1 [K05702]
* CTNND1 (107518391): catenin delta-1 isoform X1 [K05690]
* KRIT1 (107519057): krev interaction trapped protein 1 [K17705]
* RGS14 (107517562): regulator of G-protein signaling 14 isoform X1 [K17706]
* RASSF5 (107502226): ras association domain-containing protein 5 isoform X1 [K08015]
* ITGAL (107515868): integrin alpha-L isoform X1 [K05718]
* ITGAM (107506837): integrin alpha-M isoform X1 [K06461]
* ITGB2 (107510212): LOW QUALITY PROTEIN: integrin beta-2 [K06464]
* ITGB1 (107499295): integrin beta-1 isoform X1 [K05719]
* BRAF (107504052): serine/threonine-protein kinase B-raf isoform X2 [K04365; EC 2.7.11.1]
* RAF1 (107519729): RAF proto-oncogene serine/threonine-protein kinase isoform X1 [K04366; EC 2.7.11.1]
* MAP2K1 (107508942): dual specificity mitogen-activated protein kinase kinase 1 isoform X1 [K04368; EC 2.7.12.2]
* MAP2K2 (107510634): dual specificity mitogen-activated protein kinase kinase 2 isoform X1 [K04369; EC 2.7.12.2]
* MAPK3 (107515836): mitogen-activated protein kinase 3 isoform X1 [K04371; EC 2.7.11.24]
* MAPK1 (107497830): mitogen-activated protein kinase 1 [K04371; EC 2.7.11.24]
* MAP2K3 (107506757): dual specificity mitogen-activated protein kinase kinase 3 [K04432; EC 2.7.12.2]
* MAP2K6 (107510279): dual specificity mitogen-activated protein kinase kinase 6 isoform X1 [K04433; EC 2.7.12.2]
* MAPK14 (107497883): mitogen-activated protein kinase 14 isoform X1 [K04441; EC 2.7.11.24]
* MAPK13 (107497895): mitogen-activated protein kinase 13 [K04441; EC 2.7.11.24]
* MAPK12 (107500264): mitogen-activated protein kinase 12 isoform X1 [K04441; EC 2.7.11.24]
* MAPK11 (107500274): mitogen-activated protein kinase 11 isoform X4 [K04441; EC 2.7.11.24]
* PIK3CD (107520152): phosphatidylinositol 4,5-bisphosphate 3-kinase catalytic subunit delta isoform isoform X1 [K00922; EC 2.7.1.153]
* PIK3CA (107517828): phosphatidylinositol 4,5-bisphosphate 3-kinase catalytic subunit alpha isoform [K00922; EC 2.7.1.153]
* PIK3CB (107513958): phosphatidylinositol 4,5-bisphosphate 3-kinase catalytic subunit beta isoform isoform X1 [K00922; EC 2.7.1.153]
* PIK3R2 (107521668): phosphatidylinositol 3-kinase regulatory subunit beta isoform X1 [K02649]
* 107517899: phosphoinositide-3-kinase regulatory subunit alpha/beta/delta [K02649]
* PIK3R1 (107498704): phosphatidylinositol 3-kinase regulatory subunit alpha isoform X1 [K02649]
* AKT3 (107513978): RAC-gamma serine/threonine-protein kinase isoform X1 [K04456; EC 2.7.11.1]
* AKT2 (107521783): RAC-beta serine/threonine-protein kinase isoform X1 [K04456; EC 2.7.11.1]
* AKT1 (107498395): RAC-alpha serine/threonine-protein kinase [K04456; EC 2.7.11.1]
* PLCE1 (107520393): 1-phosphatidylinositol 4,5-bisphosphate phosphodiesterase epsilon-1 isoform X1 [K05860; EC 3.1.4.11]
* HRAS (107507127): GTPase HRas isoform X1 [K02833]
* KRAS (107497434): GTPase KRas isoform X1 [K07827]
* NRAS (107499847): LOW QUALITY PROTEIN: GTPase NRas [K07828]
* RRAS (107498824): ras-related protein R-Ras isoform X1 [K07829]

Compounds on the reference map, across all species
GDP; GTP; Calcium cation; Diacylglycerol; 3',5'-Cyclic AMP

The pathway described above: Rap1 signaling pathway - Rousettus aegyptiacus (Egyptian rousette)
KEGG pathway ray04015
Class: Environmental Information Processing > Signal transduction

Rap1 is a small GTPase that controls diverse processes, such as cell adhesion, cell-cell junction formation and cell polarity. Like all G proteins, Rap1 cycles between an inactive GDP-bound and an active GTP-bound conformation. A variety of extracellular signals control this cycle through the regulation of several unique guanine nucleotide exchange factors (GEFs) and GTPase activating proteins (GAPs). Rap1 plays a dominant role in the control of cell-cell and cell-matrix interactions by regulating the function of integrins and other adhesion molecules in various cell types. Rap1 also regulates MAP kinase (MAPK) activity in a manner highly dependent on the context of cell types.

Related pathways
* MAPK signaling pathway; Ras signaling pathway; Calcium signaling pathway; PI3K-Akt signaling pathway; Focal adhesion; Adherens junction; T cell receptor signaling pathway; Regulation of actin cytoskeleton
